Lysine degradation in Chania multitudinisentens RB-25
Subsystem of KBase model GCF_000520015.2, a genome-scale metabolic model of Chania multitudinisentens RB-25. It holds 4 reactions and 3 genes.
The model file names no subsystems; reactions are grouped by the subsystem or pathway that their identifiers have in BiGG, VMH, KEGG or MetaCyc, so a group may be only a fragment of its pathway.

reaction | equation | compartment | EC | gene rule | PMID
6-Amino-2-oxohexanoate cyclation | 2-Oxo-6-aminocaproate -> H2O + H+ + delta1-Piperideine-2-carboxylate | cytosol | - | - | -
L-Lysine 2,3-aminomutase | L-Lysine <-> L-beta-Lysine | cytosol | 5.4.3.2 | Z042_RS01635 | -
Butanoyl-CoA:(acceptor) 2,3-oxidoreductase | NADH + H+ + Crotonyl-CoA -> NAD + Butyryl-CoA | cytosol | 1.3.1.44, 1.3.8.1 | Z042_RS22265 | -
Butanoyl-CoA:acetoacetate CoA-transferase | Butyryl-CoA + Acetoacetate <-> Butyrate + Acetoacetyl-CoA | cytosol | 2.8.3.9 | Z042_RS21330 | -